MapMan bin: External stimuli response > pathogen > effector-triggered immunity (ETI) network > EDS1-PAD4/SAG101 signalling heterodimers > component EDS1
Species: Solanum lycopersicum
Database: MapMan bin assignment (MapMan store resource 539)
Identifier: 26.9.2.4.1
Parent bin: External stimuli response > pathogen > effector-triggered immunity (ETI) network > EDS1-PAD4/SAG101 signalling heterodimers

Genes assigned to this bin (1):
- EDS1 (protein EDS1)
